Pathway: Histidine metabolism - Streptomyces flavusporus
KEGG pathway sflu00340
Organism: Streptomyces flavusporus (Prokaryotes > Bacteria > Actinomycetota > Streptomyces)
Projected from a reference pathway through KEGG orthologs, so not all of it need apply to this organism.
Only part of this genome's gene assignments is listed here.
Class: Metabolism > Amino acid metabolism

[Histidine biosynthesis, PRPP => histidine (module M00026, complete in this genome)]
1) 5-Phospho-alpha-D-ribose 1-diphosphate <=> 1-(5-Phospho-D-ribosyl)-ATP. 1-(5-Phospho-D-ribosyl)-ATP + Diphosphate <=> ATP + 5-Phospho-alpha-D-ribose 1-diphosphate (R01071, EC 2.4.2.17). Catalysed by ATP phosphoribosyltransferase: hisG (ACKTSN_38290).
2) 1-(5-Phospho-D-ribosyl)-ATP => Phosphoribosyl-AMP. Reaction R04035.
3) Phosphoribosyl-AMP => 5-(5-Phospho-D-ribosylaminoformimino)-1-(5-phosphoribosyl)-imidazole-4-carboxamide. Phosphoribosyl-AMP + H2O <=> 5-(5-Phospho-D-ribosylaminoformimino)-1-(5-phosphoribosyl)-imidazole-4-carboxamide (R04037, EC 3.5.4.19). Catalysed by phosphoribosyl-AMP cyclohydrolase: hisI (ACKTSN_34255).
4) 5-(5-Phospho-D-ribosylaminoformimino)-1-(5-phosphoribosyl)-imidazole-4-carboxamide => N-(5'-Phospho-D-1'-ribulosylformimino)-5-amino-1-(5''-phospho-D-ribosyl)-4-imidazolecarboxamide. Reaction R04640.
5) N-(5'-Phospho-D-1'-ribulosylformimino)-5-amino-1-(5''-phospho-D-ribosyl)-4-imidazolecarboxamide => D-erythro-1-(Imidazol-4-yl)glycerol 3-phosphate. N-(5'-Phospho-D-1'-ribulosylformimino)-5-amino-1-(5''-phospho-D-ribosyl)-4-imidazolecarboxamide + L-Glutamine <=> D-erythro-1-(Imidazol-4-yl)glycerol 3-phosphate + 1-(5'-Phosphoribosyl)-5-amino-4-imidazolecarboxamide + L-Glutamate (R04558, EC 4.3.2.10). Catalysed by imidazole glycerol-phosphate synthase subunit HisF: hisF (ACKTSN_34235); imidazole glycerol-phosphate synthase subunit HisH: hisH (ACKTSN_34220).
6) D-erythro-1-(Imidazol-4-yl)glycerol 3-phosphate => 3-(Imidazol-4-yl)-2-oxopropyl phosphate. Reaction R03457.
7) 3-(Imidazol-4-yl)-2-oxopropyl phosphate <=> L-Histidinol phosphate. Reaction R03243.
8) L-Histidinol phosphate => L-Histidinol. L-Histidinol phosphate + H2O <=> L-Histidinol + Orthophosphate (R03013, EC 3.1.3.15). Catalysed by histidinol-phosphatase: hisN (ACKTSN_16285).
9) L-Histidinol => L-Histidinal. L-Histidinol + NAD+ <=> L-Histidinal + NADH + H+ (R03012, EC 1.1.1.23). Catalysed by histidinol dehydrogenase: hisD (ACKTSN_34200).
10) L-Histidinal => L-Histidine. L-Histidinal + H2O + NAD+ <=> L-Histidine + NADH + H+ (R01163, EC 1.1.1.23). Catalysed by histidinol dehydrogenase: hisD.

[Ergothioneine biosynthesis, bacteria, histidine => ergothioneine (module M01062, partly present)]
1) L-Glutamate + L-Cysteine => gamma-L-Glutamyl-L-cysteine. ATP + L-Glutamate + L-Cysteine <=> ADP + Orthophosphate + gamma-L-Glutamyl-L-cysteine (R00894, EC 6.3.2.2). Catalysed by glutamate---cysteine ligase: egtA (ACKTSN_04920).
2) New starting compound: L-Histidine => Hercynine. L-Histidine + 3 S-Adenosyl-L-methionine + H+ <=> Hercynine + 3 S-Adenosyl-L-homocysteine (R01169, EC 2.1.1.44). Catalysed by L-histidine Nalpha-methyltransferase: egtD (ACKTSN_04935).
3) gamma-L-Glutamyl-L-cysteine + Hercynine => gamma-L-Glutamyl-S-(hercyn-2-yl)-L-cysteine S-oxide. Hercynine + gamma-L-Glutamyl-L-cysteine + Oxygen <=> gamma-L-Glutamyl-S-(hercyn-2-yl)-L-cysteine S-oxide + H2O (R11013, EC 1.14.99.50). Catalysed by gamma-glutamyl hercynylcysteine S-oxide synthase: egtB (ACKTSN_04925).
4) gamma-L-Glutamyl-S-(hercyn-2-yl)-L-cysteine S-oxide => S-(Hercyn-2-yl)-L-cysteine S-oxide. gamma-L-Glutamyl-S-(hercyn-2-yl)-L-cysteine S-oxide + H2O <=> S-(Hercyn-2-yl)-L-cysteine S-oxide + L-Glutamate (R11021, EC 3.5.1.118). Catalysed by gamma-glutamyl hercynylcysteine S-oxide hydrolase: egtC (ACKTSN_04930).
5) S-(Hercyn-2-yl)-L-cysteine S-oxide => Ergothioneine. Reaction R11023.

[Further reactions]
  Urocanate => 4-Imidazolone-5-propanoate. 4-Imidazolone-5-propanoate <=> Urocanate + H2O (R02914, EC 4.2.1.49). Catalysed by urocanate hydratase: hutU (ACKTSN_28395).
  4-Imidazolone-5-propanoate => N-Formimino-L-glutamate. 4-Imidazolone-5-propanoate + H2O <=> N-Formimino-L-glutamate (R02288, EC 3.5.2.7). Catalysed by imidazolonepropionase: hutI (ACKTSN_28410).

[Modules complete in this genome]
  Histidine biosynthesis, PRPP => histidine (M00026)
